Pathway: Aminobenzoate degradation - Natrinema longum
KEGG pathway hlo00627
Organism: Natrinema longum (Prokaryotes > Archaea > Methanobacteriota > Natrinema)
Genes are placed on KEGG's reference pathway by orthology. The organism may not use every step.
Class: Metabolism > Xenobiotics biodegradation and metabolism

Reactions
Benzoyl phosphate => Benzoate. Benzoyl phosphate + H2O <=> Benzoate + Orthophosphate (R01421, EC 3.6.1.7). Catalysed by acylphosphatase: J0X27_02015.
4-Hydroxyphenylglyoxylate => 4-Hydroxybenzaldehyde. 4-Hydroxyphenylglyoxylate <=> 4-Hydroxybenzaldehyde + CO2 (R02672, EC 4.1.1.7). Catalysed by benzoylformate decarboxylase: J0X27_03180.
alpha-Oxo-benzeneacetic acid => Benzaldehyde. alpha-Oxo-benzeneacetic acid <=> Benzaldehyde + CO2 (R01764, EC 4.1.1.7). Catalysed by benzoylformate decarboxylase: J0X27_03180.
Benzamide => Benzoate. Benzamide + H2O <=> Benzoate + Ammonia (R05590, EC 3.5.1.4). Catalysed by amidase: J0X27_17215.
